L-arginine degradation via ADI pathway in Vibrio aquimaris

Class: Amino-acid degradation. Proteins placed by automatic annotation (unreviewed entries).

Sub-pathway: carbamoyl phosphate from L-arginine
Step 1 of 2: arginine deiminase (EC 3.5.3.6). Genes: arcA3 (FIV01_13515, A0A5P9CMF7), arcA2 (FIV01_12905, A0A5P9CNJ2)
  L-arginine + H2O = L-citrulline + NH4(+) [RHEA:19597]
